Tetrahydrofolate interconversion in Rhodotorula toruloides

Class: One-carbon metabolism. Proteins placed by automatic annotation (unreviewed entries).

Member: glycine hydroxymethyltransferase (EC 2.1.2.1). Genes: FGENESH: predicted gene_10.321 (BN2166_0054840, A0A0K3CKY5)
  (6R)-5,10-methylene-5,6,7,8-tetrahydrofolate + glycine + H2O = (6S)-5,6,7,8-tetrahydrofolate + L-serine [RHEA:15481]
Other members. Genes: FGENESH: predicted gene_1.783 (BN2166_0007830, A0A0K3C8H8), FGENESH: predicted gene_7.245 (BN2166_0038600, A0A0K3CE32), FGENESH: predicted gene_7.352 (BN2166_0039670, A0A0K3CLL9)
